Succinyl-CoA degradation in Tolypocladium paradoxum

Class: Ketone metabolism. Proteins placed by automatic annotation (unreviewed entries).

Sub-pathway: acetoacetyl-CoA from succinyl-CoA
Step 1 of 1: 3-oxoacid CoA-transferase (EC 2.8.3.5). Genes: TPAR_03344 (A0A2S4L207)
  a 3-oxo acid + succinyl-CoA = a 3-oxoacyl-CoA + succinate [RHEA:24564]
